Bacterial secretion system - Pseudomonas tussilaginis
KEGG pathway ptus03070
Organism: Pseudomonas tussilaginis (Prokaryotes > Bacteria > other Gammaproteobacteria > Pseudomonas)
The steps and any description are KEGG's general ones. This genome's genes are matched to them by orthology.
Only part of this genome's gene assignments is listed here.
Class: Environmental Information Processing > Membrane transport

Gram-negative bacteria secrete a wide range of proteins whose functions include biogenesis of organelles, such as pilli and flagella, nutrient acquisition, virulence, and efflux of drugs and other toxins. Six distinct secretion systems have been shown to mediate protein export through the inner and outer membranes of Gram-negative bacteria. These pathways are highly conserved throughout the Gram-negative bacterial species. In Gram-positive bacteria, secreted proteins are commonly translocated across the single membrane by the Sec pathway or the two-arginine (Tat) pathway.

## Genes
secE (QC631_001830): preprotein translocase subunit SecE [K03073]
secF (QC631_020785): preprotein translocase subunit SecF [K03074]
secG (QC631_002875): preprotein translocase subunit SecG [K03075]
secY (QC631_001995): preprotein translocase subunit SecY [K03076]
tatC (QC631_023735): sec-independent protein translocase protein TatC [K03118]
yajC (QC631_020795): preprotein translocase subunit YajC [K03210]
icmH (QC631_009225): type VI secretion system protein ImpK [K11892]
tssH (QC631_009240): type VI secretion system protein VasG [K11907]
tssH (QC631_010295): type VI secretion system protein VasG [K11907]
